Monobactam biosynthesis in Brettanomyces bruxellensis
Subsystem of Dekkera_bruxellensis (Yeast-Species-GEMs, models), a genome-scale metabolic model of Brettanomyces bruxellensis. It holds 3 reactions and 3 genes.

- ATP + L-aspartate → 4-phospho-L-aspartate + ADP in the cytoplasm. aspartate kinase (EC 2.7.2.4), encoded by A0A3F2YA09_DEKBR.
- 4-phospho-L-aspartate + H+ + NADPH → L-aspartate 4-semialdehyde + NADP(+) + phosphate in the cytoplasm. aspartate-semialdehyde dehydrogenase (EC 1.2.1.11), encoded by A0A3F2Y4C8_DEKBR.
- ATP + H+ + sulphate → 5'-adenylyl sulfate + diphosphate in the cytoplasm. sulfate adenylyltransferase (EC 2.7.7.4), encoded by A0A3F2Y0G5_DEKBR.